# Homologous recombination - Marinomonas posidonica
KEGG pathway mpc03440
Organism: Marinomonas posidonica (Prokaryotes > Bacteria > other Gammaproteobacteria > Marinomonas)
Genes are placed on KEGG's reference pathway by orthology. The organism may not use every step.
Only part of this genome's gene assignments is listed here.
Class: Genetic Information Processing > Replication and repair

Genes
  Mar181_1768: Crossover junction endodeoxyribonuclease ruvC [K01159; EC 3.1.21.10]
  Mar181_2829: DNA primase [K02316; EC 2.7.7.101]
  Mar181_0156: DNA polymerase I [K02335; EC 2.7.7.7]
  Mar181_2615: DNA polymerase III, alpha subunit [K02337; EC 2.7.7.7]
  Mar181_0002: DNA polymerase III, beta subunit [K02338; EC 2.7.7.7]
  Mar181_1144: DNA polymerase III, delta subunit [K02340; EC 2.7.7.7]
  Mar181_1694: DNA polymerase III, delta prime subunit [K02341; EC 2.7.7.7]
  Mar181_2105: DNA polymerase III, epsilon subunit [K02342; EC 2.7.7.7]
  Mar181_2998: Exonuclease RNase T and DNA polymerase III [K02342; EC 2.7.7.7]
  Mar181_3423: Exonuclease RNase T and DNA polymerase III [K02342; EC 2.7.7.7]
  Mar181_1520: DNA polymerase III, subunits gamma and tau [K02343; EC 2.7.7.7]
  Mar181_3327: single-strand binding protein [K03111]
  Mar181_1628: SMC domain protein [K03546]
  Mar181_1627: nuclease SbcCD, D subunit [K03547]
  Mar181_1767: Holliday junction ATP-dependent DNA helicase ruvA [K03550]
  Mar181_1766: Holliday junction ATP-dependent DNA helicase ruvB [K03551; EC 5.6.2.4]
  Mar181_0636: Protein recA [K03553]
  Mar181_0672: Regulatory protein recX [K03565]
  Mar181_2557: exodeoxyribonuclease V, alpha subunit [K03581; EC 3.1.11.5]
  Mar181_2558: exodeoxyribonuclease V, beta subunit [K03582; EC 3.1.11.5]
  Mar181_2559: exodeoxyribonuclease V, gamma subunit [K03583; EC 3.1.11.5]
  Mar181_2656: DNA repair protein RecO [K03584]
  Mar181_0003: DNA replication and repair protein recF [K03629]
  Mar181_0360: DNA repair protein RecN [K03631]
  Mar181_1727: ATP-dependent DNA helicase, RecQ family [K03654; EC 5.6.2.4]
  Mar181_2336: ATP-dependent DNA helicase, RecQ family [K03654; EC 5.6.2.4]
  Mar181_3472: ATP-dependent DNA helicase RecG [K03655; EC 5.6.2.4]
  Mar181_1570: UvrD/REP helicase [K03657; EC 5.6.2.4]
  Mar181_3516: UvrD/REP helicase [K03657; EC 5.6.2.4]
  Mar181_3226: primosomal protein N' [K04066; EC 5.6.2.4]
  Mar181_1522: Recombination protein recR [K06187]
  Mar181_0610: single-stranded-DNA-specific exonuclease RecJ [K07462; EC 3.1.-.-]
